XMP biosynthesis via de novo pathway in Nitrincola nitratireducens

Class: Purine metabolism. Proteins placed by automatic annotation (unreviewed entries).

Sub-pathway: XMP from IMP
Step 1 of 1: IMP dehydrogenase (EC 1.1.1.205). Genes: guaB (D791_01411, W9UWM0)
  IMP + NAD(+) + H2O = XMP + NADH + H(+) [RHEA:11708]
